Organism: Manihot esculenta
Source: MapMan bin assignment (MapMan store resource 540)

Genes assigned to this bin (1):
- yp_009709913.1

MapMan bin: Cellular respiration > oxidative phosphorylation > cytochrome c oxidase complex > core components > component COX2
Identifier: 2.4.5.1.2
Parent bin: Cellular respiration > oxidative phosphorylation > cytochrome c oxidase complex > core components
